RNA polymerase - Chitinophaga oryzae
KEGG pathway coy03020
Organism: Chitinophaga oryzae (Prokaryotes > Bacteria > Bacteroidota > Chitinophaga)
The steps and any description are KEGG's general ones. This genome's genes are matched to them by orthology.
Class: Genetic Information Processing > Transcription

Genes:
* rpoB (HF329_20285): DNA-directed RNA polymerase subunit beta [K03043; EC 2.7.7.6]
* rpoC (HF329_20280): DNA-directed RNA polymerase subunit beta' [K03046; EC 2.7.7.6]
* HF329_20750: DNA-directed RNA polymerase subunit alpha [K03040; EC 2.7.7.6]
